Pentose phosphate pathway in Leptogranulimonas caecicola TOC12

Genome GCF_023168405.1 (Actinomycetota); 4 of 8 orthologous groups present.

- Pgl, 6-phosphogluconolactonase (COG0363; EC 3.1.1.31): OR601_RS02165 (WP_136012346.1, 245 aa)
- Rpe, Ribulose-5-phosphate 3-epimerase (COG0036; EC 5.1.3.1): OR601_RS00710 (WP_265591849.1, 221 aa), OR601_RS01210 (WP_265591916.1, 228 aa), OR601_RS03595 (WP_136012883.1, 227 aa)
- RpiB, Ribose 5-phosphate isomerase B (COG0698; EC 5.3.1.6): OR601_RS00920 (WP_136011590.1, 146 aa)
- TalB, Transaldolase (COG0176; EC 2.2.1.2): OR601_RS00475 (WP_265591812.1, 222 aa), OR601_RS00505 (WP_265591816.1, 224 aa), OR601_RS00520 (WP_265591819.1, 221 aa)
Not found in this genome: Zwf (COG0364), Gnd (COG0362), RpiA (COG0120), TktA (COG0021)
